Organism: Rattus norvegicus (translated from human by orthology)

Regulation collected from pathway and interaction resources:
- Masp2 activates [this gene product] [HINT, InnateDB, SIGNOR, Wang; PMID 22071314, 22949645, 27599733, 34290717, 36100602, 11527969, 17204478]
- C1s activates [this gene product] [InnateDB, Wang; PMID 22949645, 9422791]
- Masp1 activates [this gene product] [HPRD, SIGNOR, Wang; PMID 10946292, 9087411]
- C4bpa inhibits [this gene product] [HPRD, Wang; PMID 10383431]
- Signalling regulators without a cited paper, each activates [this gene product]: A0A3B0IYY4 [Wang]; A0A3B0J380 [KEGG, Wang]
- Signalling regulators without a cited paper, each inhibits [this gene product]: A0A8I6GLL0 [Wang]
- Sp1 (Transcription factor Sp1) induces transcription of [this gene product] [ExTRI, NTNU.Curated, TFactS, TRRUST, DoRothEA confidence D; PMID 24056275, 9574539]
- Binding partners, no direction known: [this gene product] [HINT, Wang; PMID 22071314, 22811680, 32769120, 34290717]; Apc [SPIKE; PMID 20936779]; Cfb [BioGRID, HINT, HPRD, InnateDB, Wang; PMID 10946278, 11341920]; Cst3 [HPRD, SPIKE; PMID 2304899, 16713569]; Q6MG79 [HINT, Wang; PMID 22071314, 22811680, 32769120, 34290717]

Target: A0A9K3Y872
Identifier: A0A9K3Y872